Set: MIRBASE_MIR8685
Species: Gossypium raimondii
Database: PlantGSEA
Description: Predicted targets of miR8685

Genes (12):
Gorai.002G188300 Gorai.013G243100 Gorai.010G223600 Gorai.009G420400 Gorai.005G258500 Gorai.001G069300 Gorai.009G415500 Gorai.003G098600 Gorai.002G006900 Gorai.008G230000 Gorai.008G122600 Gorai.006G097100
